One subsystem of EMBL GEMs Sanguibacter suarezii NBRC 16159, a genome-scale metabolic model of Sanguibacter suarezii NBRC 16159: 10 reactions and 14 genes.
The model file names no subsystems; reactions are grouped by the subsystem or pathway that their identifiers have in BiGG, VMH, KEGG or MetaCyc, so a group may be only a fragment of its pathway.

1. Acetaldehyde dehydrogenase (acetylating), EC 1.2.1.10
   Acetaldehyde + Coenzyme A + Nicotinamide adenine dinucleotide ⇌ Acetyl-CoA + H+ + Nicotinamide adenine dinucleotide - reduced  (cytosol)
   Genes: WP_066465012.1

2. Phosphotransacetylase, EC 2.3.1.8
   Acetyl-CoA + Phosphate ⇌ Acetyl phosphate + Coenzyme A  (cytosol)
   Genes: WP_066464536.1

3. Acetate kinase, EC 2.7.2.15
   Acetate + ATP ⇌ Acetyl phosphate + ADP  (cytosol)
   Genes: WP_066460392.1 or WP_066464538.1

4. Acetyl-CoA synthetase, EC 6.2.1.1
   Acetate + ATP + Coenzyme A → Acetyl-CoA + AMP + Diphosphate  (cytosol)
   Genes: WP_083941354.1 or WP_083941613.1

5. (S)-Malate:(acceptor) oxidoreductase, EC 1.1.5.4
   Flavin adenine dinucleotide oxidized + L-Malate → Flavin adenine dinucleotide reduced + Oxaloacetate  (cytosol)
   Genes: WP_066461807.1

6. Oxaloacetate decarboxylase, EC 4.1.1.3
   H+ + Oxaloacetate → CO2 + Pyruvate  (cytosol)
   Genes: WP_083942191.1

7. Pyruvate formate lyase, EC 2.3.1.54
   Coenzyme A + Pyruvate → Acetyl-CoA + Formate  (cytosol)
   Genes: WP_066462236.1 or (WP_066462236.1 and WP_066462489.1)

8. Pyruvate flavodoxin oxidoreductase, EC 1.2.7.-, 1.2.7.1
   Coenzyme A + H+ + Pyruvate + Flavodoxin (oxidized) - obsolete → Acetyl-CoA + CO2 + Flavodoxin (reduced) - obsolete  (cytosol)
   Genes: WP_066465241.1 and WP_083941988.1

9. Pyruvate Oxidase (2)
   H+ + H2O + 1.5 O2 + Phosphate + Pyruvate → Acetyl phosphate + CO2 + 2 Hydrogen peroxide  (cytosol)
   Genes: WP_066462031.1

10. D-Lactaldehyde NAD+ oxidoreductase (glutathione-formylating)
   Reduced glutathione + D-Lactaldehyde + Nicotinamide adenine dinucleotide ⇌ H+ + (R)-S-Lactoylglutathione + Nicotinamide adenine dinucleotide - reduced  (cytosol)
   Genes: WP_066462336.1

Genes: WP_066465012.1, WP_066460392.1, WP_066464538.1, WP_083941354.1, WP_083941613.1, WP_066461807.1, WP_066462336.1, WP_083942191.1, WP_066462236.1, WP_066462489.1, WP_066465241.1, WP_083941988.1, WP_066462031.1, WP_066464536.1

Subsystem: Pyruvate metabolism